Protein modification > glycosylation > O-linked glycosylation > hydroxyproline O-linked glycosylation > arabinosyltransferase (XEG113)
Carpinus fangiana, MapMan bin assignment (PLAZA 5.0)

Identifier: 18.1.2.1.3
Parent bin: Protein modification > glycosylation > O-linked glycosylation > hydroxyproline O-linked glycosylation

Genes assigned to this bin (1):
- Cfa012300
